Organism: Aspergillus rambellii. Proteins placed by automatic annotation (unreviewed entries).

Other members. Genes: ARAM_001629 (A0A0F8UF76), ARAM_001462 (A0A0F8VTY6), ARAM_002598 (A0A0F8WAQ8)

Pathway: sphingolipid metabolism (lipid metabolism) in Aspergillus rambellii.
